Pathway: Galactose metabolism - Aliarcobacter cryaerophilus
KEGG pathway acre00052
Organism: Aliarcobacter cryaerophilus (Prokaryotes > Bacteria > Campylobacterota > Aliarcobacter)
The steps and any description are KEGG's general ones. This genome's genes are matched to them by orthology.
Class: Metabolism > Carbohydrate metabolism

Reactions:
  UDP-alpha-D-galactose <=> UDP-glucose. UDP-glucose <=> UDP-alpha-D-galactose (R00291, EC 5.1.3.2). Catalysed by UDP-glucose 4-epimerase: ACRYA_0781.
  D-Glucose 1-phosphate <=> UDP-glucose. UTP + D-Glucose 1-phosphate <=> Diphosphate + UDP-glucose (R00289, EC 2.7.7.9). Catalysed by UTP--glucose-1-phosphate uridylyltransferase: galU (ACRYA_0786).
  D-Glucose 1-phosphate <=> alpha-D-Glucose 6-phosphate (R00959, EC 5.4.2.2). Catalysed by phosphomannomutase / phosphoglucomutase: ACRYA_0787.
